Pathway: Novobiocin biosynthesis - Luteolibacter luteus
KEGG pathway luo00401
Organism: Luteolibacter luteus (Prokaryotes > Bacteria > Verrucomicrobiota > Luteolibacter)
The steps and any description are KEGG's general ones. This genome's genes are matched to them by orthology.
Class: Metabolism > Biosynthesis of other secondary metabolites

Reactions
- L-Tyrosine <=> 3-(4-Hydroxyphenyl)pyruvate. L-Tyrosine + 2-Oxoglutarate <=> 3-(4-Hydroxyphenyl)pyruvate + L-Glutamate (R00734, EC 2.6.1.1, 2.6.1.9). Catalysed by aspartate aminotransferase: HHL09_09495; histidinol-phosphate aminotransferase: HHL09_25995.
- Prephenate => 3-(4-Hydroxyphenyl)pyruvate. Prephenate + NAD+ <=> 3-(4-Hydroxyphenyl)pyruvate + CO2 + NADH + H+ (R01728, EC 1.3.1.12). Catalysed by prephenate dehydrogenase: HHL09_01975.
